Prephenate biosynthesis in Candidatus Formimonas warabiya

Class: Metabolic intermediate biosynthesis. Proteins placed by automatic annotation (unreviewed entries).

Sub-pathway: prephenate from chorismate
Step 1 of 1: chorismate mutase (EC 5.4.99.5). Genes: DCMF_04275 (A0A3G1KNQ9)
  chorismate = prephenate [RHEA:13897]
